Mismatch repair - Methylocystis iwaonis
KEGG pathway miwa03430
Organism: Methylocystis iwaonis (Prokaryotes > Bacteria > Alphaproteobacteria > Methylocystis)
Derived from the reference map by orthology, which does not show that the pathway is active here.
Class: Genetic Information Processing > Replication and repair

Genes:
mutS (SS37A_02730): DNA mismatch repair protein MutS [K03555]
mutL (SS37A_35260): DNA mismatch repair protein MutL [K03572]
pcrA (SS37A_06130): DNA helicase [K03657; EC 5.6.2.4]
xseA (SS37A_22160): exodeoxyribonuclease 7 large subunit [K03601; EC 3.1.11.6]
xseB (SS37A_27550): exodeoxyribonuclease 7 small subunit [K03602; EC 3.1.11.6]
recJ (SS37A_20820): single-stranded-DNA-specific exonuclease [K07462; EC 3.1.-.-]
SS37A_13960: single-stranded DNA-binding protein [K03111]
ssb (SS37A_14820): single-stranded DNA-binding protein [K03111]
SS37A_38860: hypothetical protein [K03111]
SS37A_40730: hypothetical protein [K03111]
SS37A_40840: hypothetical protein [K03111]
SS37A_41740: hypothetical protein [K03111]
SS37A_41840: hypothetical protein [K03111]
dnaE (SS37A_19740): DNA-directed DNA polymerase [K02337; EC 2.7.7.7]
dnaN (SS37A_32580): DNA polymerase III subunit beta [K02338; EC 2.7.7.7]
dnaX (SS37A_08200): DNA polymerase III subunit gamma/tau [K02343; EC 2.7.7.7]
holA (SS37A_25210): DNA polymerase III subunit delta [K02340; EC 2.7.7.7]
SS37A_20780: DNA polymerase III subunit delta' [K02341; EC 2.7.7.7]
dnaQ (SS37A_02040): DNA polymerase III subunit epsilon [K02342; EC 2.7.7.7]
SS37A_16670: DNA polymerase III subunit chi [K02339; EC 2.7.7.7]
ligA (SS37A_34540): DNA ligase [K01972; EC 6.5.1.2]
